Organism: Paulinella micropora. Proteins placed by automatic annotation (unreviewed entries).

Sub-pathway: D-glyceraldehyde 3-phosphate and glycerone phosphate from D-glucose
Step 2 of 4: glucose-6-phosphate isomerase (EC 5.3.1.9). Genes: pgi (PMYN1_Chma115, A0A5K7VRM6)
  alpha-D-glucose 6-phosphate = beta-D-fructose 6-phosphate [RHEA:11816]

Sub-pathway: D-glyceraldehyde 3-phosphate from glycerone phosphate
Step 1 of 1: triose-phosphate isomerase (EC 5.3.1.1). Genes: tpi (PMYN1_Chma738, A0A5K7W6N2)
  D-glyceraldehyde 3-phosphate = dihydroxyacetone phosphate [RHEA:18585]

Sub-pathway: pyruvate from D-glyceraldehyde 3-phosphate
Step 1 of 5: glyceraldehyde-3-phosphate dehydrogenase (phosphorylating) (EC 1.2.1.12); glyceraldehyde-3-phosphate dehydrogenase (NAD(P)(+)) (phosphorylating) (EC 1.2.1.59). Genes: gap2 (PMYN1_Chma372, A0A1L5YBX5)
  D-glyceraldehyde 3-phosphate + phosphate + NAD(+) = (2R)-3-phospho-glyceroyl phosphate + NADH + H(+) [RHEA:10300]
  D-glyceraldehyde 3-phosphate + phosphate + NADP(+) = (2R)-3-phospho-glyceroyl phosphate + NADPH + H(+) [RHEA:10296]
Step 2 of 5: phosphoglycerate kinase (EC 2.7.2.3). Genes: pgk (PMYN1_Chma305, A0A1L5YBQ4)
  (2R)-3-phosphoglycerate + ATP = (2R)-3-phospho-glyceroyl phosphate + ADP [RHEA:14801]
Step 3 of 5: phosphoglycerate mutase (2,3-diphosphoglycerate-dependent) (EC 5.4.2.11); phosphoglycerate mutase (2,3-diphosphoglycerate-independent) (EC 5.4.2.12). Genes: yibO (PMYN1_Chma176, A0A5K7W2X5)
  (2R)-2-phosphoglycerate = (2R)-3-phosphoglycerate [RHEA:15901]
Step 5 of 5: pyruvate kinase (EC 2.7.1.40). Genes: pykF (PMYN1_Chma132, A0A1L5YB85)
  pyruvate + ATP = phosphoenolpyruvate + ADP + H(+) [RHEA:18157]

Not placed at a step:
Other members. Genes: eno (PMYN1_Chma315, A0A1S6YHV8)

Pathway: glycolysis (carbohydrate degradation) in Paulinella micropora.
